Organism: Zea mays
Source: MapMan bin assignment (PLAZA 5.0)

Genes assigned to this bin (4):
LOC100272601, LOC100282178, LOC100282769, LOC100286079

MapMan bin: Nutrient uptake > metal homeostasis > iron > regulation > iron homeostasis regulator (POPEYE)
Identifier: 25.4.2.1.4
Parent bin: Nutrient uptake > metal homeostasis > iron > regulation
